Organism: Solanum tuberosum
Source: MapMan bin assignment (PLAZA 5.0)

Genes assigned to this bin (2):
- PGSC0003DMG400022278
- LOC102600200 (NAD-dependent protein deacylase SRT2)

MapMan bin: Chromatin organisation > post-translational histone modification > histone deacetylation > SIRTUIN histone deacetylase
Identifier: 12.3.2.3
Parent bin: Chromatin organisation > post-translational histone modification > histone deacetylation
